# Lysosome - Lucilia sericata (common green bottle fly)
KEGG pathway lsq04142
Organism: Lucilia sericata (common green bottle fly) (Eukaryotes > Animals > Insects > Diptera)
Projected from a reference pathway through KEGG orthologs, so not all of it need apply to this organism.
Class: Cellular Processes > Transport and catabolism

Lysosomes are membrane-delimited organelles in animal cells serving as the cell's main digestive compartment to which all sorts of macromolecules are delivered for degradation. They contain more than 40 hydrolases in an acidic environment (pH of about 5). After synthesis in the ER, lysosomal enzymes are decorated with mannose-6-phosphate residues, which are recognized by mannose-6-phosphate receptors in the trans-Golgi network. They are packaged into clathrin-coated vesicles and are transported to late endosomes. Substances for digestion are acquired by the lysosomes via a series of processes including endocytosis, phagocytosis, and autophagy.

Genes
* Chc (119601064): clathrin heavy chain [K04646]
* AP-2alpha (119605641): AP-2 complex subunit alpha [K11824]
* AP-2mu (119615993): AP-2 complex subunit mu [K11826]
* AP-2sigma (119601248): AP-2 complex subunit sigma [K11827]
* garnet (119604115): AP-3 complex subunit delta isoform X1 [K12396]
* rb (119601359): AP-3 complex subunit beta-2 isoform X1 [K12397]
* carmine (119608455): AP-3 complex subunit mu-1 [K12398]
* or (119603050): AP-3 complex subunit sigma-2 [K12399]
* Blos1 (119606518): biogenesis of lysosome-related organelles complex 1 subunit 1 [K20185]
* Blos3 (119609314): biogenesis of lysosome-related organelles complex 1 subunit 3 [K20186]
* Blos4 (119608876): biogenesis of lysosome-related organelles complex 1 subunit 4 [K08366]
* Muted (119606295): biogenesis of lysosome-related organelles complex 1 subunit 5 [K20187]
* Pldn (119600235): biogenesis of lysosome-related organelles complex 1 subunit 6 [K20188]
* Snapin (119599735): SNAPIN protein homolog [K20002]
* Dysb (119611735): LOW QUALITY PROTEIN: dysbindin protein homolog [K20189]
* 119615780: dysbindin protein homolog [K20189]
* Syx17 (119609352): syntaxin-17 [K08491]
* 119616188: formylglycine-generating enzyme [K13444; EC 1.8.3.7]
* Gnptab (119615591): N-acetylglucosamine-1-phosphotransferase subunits alpha/beta isoform X1 [K08239; EC 2.7.8.17]
* AP-1gamma (119600700): AP-1 complex subunit gamma-1 isoform X1 [K12391]
* AP-1-2beta (119601401): AP-1 complex subunit beta-1 [K12392]
* AP-1mu (119600343): AP-1 complex subunit mu-1 [K12393]
* AP-1sigma (119609523): AP-1 complex subunit sigma-2 isoform X1 [K12394]
* 119613097: LOW QUALITY PROTEIN: ADP-ribosylation factor-binding protein GGA3-like [K12404]
* 119615018: LOW QUALITY PROTEIN: ADP-ribosylation factor-binding protein GGA3-like [K12404]
* 119609212: LOW QUALITY PROTEIN: uncharacterized protein LOC119609212 [K19026]
* Sptz (119606969): LOW QUALITY PROTEIN: zinc finger FYVE domain-containing protein 26 homolog [K19027]
* Cln3 (119612532): LOW QUALITY PROTEIN: battenin [K12389]
* 119612535: battenin-like [K12389]
* Vps29 (119606913): vacuolar protein sorting-associated protein 29 [K18467]
* Vps35 (119601371): vacuolar protein sorting-associated protein 35 isoform X1 [K18468]
* Vps26 (119599605): vacuolar protein sorting-associated protein 26B [K18466]
* Rab7 (119610145): ras-related protein rab7 [K07897; EC 3.6.5.2]
* Plekhm1 (119610037): pleckstrin homology domain-containing family M member 1 [K23282]
* 119607175: V-type proton ATPase catalytic subunit A-like [K02145; EC 7.1.2.2]
* 119607751: V-type proton ATPase catalytic subunit A [K02145; EC 7.1.2.2]
* 119612438: V-type proton ATPase catalytic subunit A [K02145; EC 7.1.2.2]
* Vha55 (119610048): V-type proton ATPase subunit B [K02147]
* 119613893: LOW QUALITY PROTEIN: V-type proton ATPase subunit C-like [K02148]
* 119613895: LOW QUALITY PROTEIN: V-type proton ATPase subunit C-like [K02148]
* 119601683: V-type proton ATPase subunit D-like [K02149]
* Vha36-1 (119615654): V-type proton ATPase subunit D 1 [K02149]
* Vha26 (119612779): V-type proton ATPase subunit E isoform X1 [K02150]
* Vha14-1 (119604576): V-type proton ATPase subunit F 1 [K02151]
* 119609039: V-type proton ATPase subunit F 1-like [K02151]
* 119616156: uncharacterized protein LOC119616156 [K02151]
* Vha13 (119608572): V-type proton ATPase subunit G [K02152]
* VhaSFD (119607525): V-type proton ATPase subunit H isoform X1 [K02144]
* 119607162: LOW QUALITY PROTEIN: V-type proton ATPase 116 kDa subunit a1-like [K02154]
* Vha100-1 (119608933): V-type proton ATPase 116 kDa subunit a1 isoform X1 [K02154]
* 119611146: V-type proton ATPase 116 kDa subunit a-like [K02154]
* 119613186: V-type proton ATPase 116 kDa subunit a1-like [K02154]
* 119613190: V-type proton ATPase 116 kDa subunit a1-like [K02154]
* Vha100-5 (119614796): V-type proton ATPase 116 kDa subunit a1 [K02154]
* VhaPPA1-1 (119600327): LOW QUALITY PROTEIN: V-type proton ATPase 21 kDa proteolipid subunit [K03661]
* Vha16-1 (119610032): V-type proton ATPase 16 kDa proteolipid subunit [K02155]
* VhaAC39-1 (119601991): V-type proton ATPase subunit d 1 [K02146]
* VhaM9.7-a (119599696): V-type proton ATPase subunit e [K02153]
* VhaM9.7-b (119604312): V-type proton ATPase subunit e [K02153]
* VhaAC45 (119599615): V-type proton ATPase subunit S1 [K03662]
* Rbcn-3A (119599707): dmX-like protein 2 [K24155]
* rogdi (119600383): protein rogdi [K24628]
* 119605146: protein rogdi-like isoform X1 [K24628]
* Rbcn-3B (119614392): LOW QUALITY PROTEIN: WD repeat-containing protein 7 [K24738]
* 119614433: WD repeat-containing protein 7-like [K24738]
* 119612621: nuclear receptor coactivator 7-like isoform X1 [K25442]
* 119615116: LOW QUALITY PROTEIN: coiled-coil domain-containing protein 80-like [K06528]
* 119615324: integumentary mucin C.1-like [K06528]
* 119601100: lysosome-associated membrane glycoprotein 5 [K28774]
* 119604343: CD63 antigen [K06497]
* 119607527: tetraspanin-6-like [K06497]
* 119611165: 23 kDa integral membrane protein-like [K06497]
* 119611249: CD63 antigen-like [K06497]
* 119611332: 23 kDa integral membrane protein [K06497]
* 119614958: CD63 antigen-like [K06497]
* Vamp7 (119612861): vesicle-associated membrane protein 7 [K08515]
* Arl8 (119611560): ADP-ribosylation factor-like protein 8 [K07955]
* 119601240: vacuolar protein sorting-associated protein 11 homolog [K20179]
* Vps16A (119605951): LOW QUALITY PROTEIN: vacuolar protein sorting-associated protein 16 homolog [K20180]
* car (119616041): vacuolar protein sorting-associated protein 33A [K20182]
* Vps39 (119606960): vam6/Vps39-like protein [K20183]
* lt (119609798): LOW QUALITY PROTEIN: vacuolar protein sorting-associated protein 41 homolog [K20184]
* 119602041: kxDL motif-containing protein CG10681 [K20818]
* BORCS5 (119609771): BLOC-1-related complex subunit 5 [K20819]
* BORCS6 (119607555): BLOC-1-related complex subunit 6 isoform X1 [K20820]
* BORCS7 (119613178): uncharacterized protein LOC119613178 [K20821]
* 119610639: BLOC-1-related complex subunit 8 homolog isoform X1 [K20822]
* Tor (119612900): serine/threonine-protein kinase Tor [K07203; EC 2.7.11.1]
* raptor (119614466): regulatory-associated protein of mTOR [K07204]
* 119615019: LOW QUALITY PROTEIN: protein LST8 homolog [K08266]
* Tti1 (119608298): TELO2-interacting protein 1 homolog [K20403]
* 119613041: LOW QUALITY PROTEIN: ras-related GTP-binding protein A-like [K16185]
* Lamtor1 (119600735): uncharacterized protein LOC119600735 [K20397]
* Lamtor2 (119600032): ragulator complex protein LAMTOR2 homolog [K20398]
* Lamtor3 (119611795): ragulator complex protein LAMTOR3 homolog [K04370]
* Lamtor4 (119608417): ragulator complex protein LAMTOR4 homolog [K20399]
* Lamtor5 (119599848): uncharacterized protein LOC119599848 [K16344]
* 119606895: MTOR-associated protein MEAK7 [K27947]
* anchor (119609108): integral membrane protein GPR155 [K28455]
* FIG4 (119609361): polyphosphoinositide phosphatase [K22913; EC 3.1.3.-]
* 119612211: putative 1-phosphatidylinositol 3-phosphate 5-kinase isoform X1 [K00921; EC 2.7.1.150]
* Hgsnat (119600703): heparan-alpha-glucosaminide N-acetyltransferase [K10532; EC 2.3.1.78]
* 119605132: mucolipin-3-like [K04994]
* 119602986: lysosomal-associated transmembrane protein 4A [K12387]
* Mvl (119613636): protein Malvolio isoform X1 [K21398]
* 119613866: LOW QUALITY PROTEIN: protein Malvolio-like [K21398]
* Cln7 (119600249): major facilitator superfamily domain-containing protein 8 isoform X1 [K12307]
* ClC-b (119610255): H(+)/Cl(-) exchange transporter 7 [K05016]
* 119608309: osteopetrosis-associated transmembrane protein 1 [K23863]
* Npc1a (119604339): NPC intracellular cholesterol transporter 1 isoform X1 [K12385]
* Npc1b (119614394): NPC intracellular cholesterol transporter 1 homolog 1b [K12385]
* Npc2a (119601400): NPC intracellular cholesterol transporter 2 homolog a [K13443]
* Npc2b (119601625): ecdysteroid-regulated 16 kDa protein [K13443]
* 119608922: uncharacterized protein LOC119608922 [K13443]
* 119608930: mite group 2 allergen Lep d 2-like [K13443]
* 119608936: NPC intracellular cholesterol transporter 2-like [K13443]
* 119613486: MD-2-related lipid-recognition protein-like [K13443]
* Vps13 (119615811): vacuolar protein sorting-associated protein 13 [K19525]
* Osbp (119599829): oxysterol-binding protein 1 isoform X1 [K20456]
* Ent2 (119606699): equilibrative nucleoside transporter 1 [K15014]
* Ent1 (119607679): equilibrative nucleoside transporter 1 [K15014]
* path (119602602): proton-coupled amino acid transporter-like protein pathetic isoform X1 [K14209]
* 119604271: proton-coupled amino acid transporter 1 isoform X1 [K14209]
* 119604274: proton-coupled amino acid transporter 4 [K14209]
* 119607673: proton-coupled amino acid transporter-like protein CG1139 [K14209]
* 119608019: proton-coupled amino acid transporter-like protein CG1139 isoform X1 [K14209]
* 119609548: proton-coupled amino acid transporter-like protein CG1139 [K14209]
* 119613027: LOW QUALITY PROTEIN: proton-coupled amino acid transporter-like protein CG1139 [K14209]
* 119613825: LOW QUALITY PROTEIN: proton-coupled amino acid transporter-like protein CG1139 [K14209]
* 119616479: proton-coupled amino acid transporter-like protein CG1139 [K14209]
* 119606568: cystinosin homolog isoform X1 [K12386]
* 119614944: LOW QUALITY PROTEIN: cystinosin homolog [K12386]
* MFS10 (119608144): sialin [K12301]
* 119609956: putative inorganic phosphate cotransporter [K12301]
* Picot (119611819): putative inorganic phosphate cotransporter isoform X1 [K12301]
* 119613891: putative inorganic phosphate cotransporter [K12301]
* 119610314: cathepsin B-like [K01363; EC 3.4.22.1]
* 119614822: cathepsin B-like [K01363; EC 3.4.22.1]
* 119607938: lysosomal aspartic protease-like [K01379; EC 3.4.23.5]
* 119607939: lysosomal aspartic protease-like [K01379; EC 3.4.23.5]
* 119607942: lysosomal aspartic protease-like [K01379; EC 3.4.23.5]
* 119607943: LOW QUALITY PROTEIN: lysosomal aspartic protease-like [K01379; EC 3.4.23.5]
* 119607947: lysosomal aspartic protease-like [K01379; EC 3.4.23.5]
* 119608085: LOW QUALITY PROTEIN: lysosomal aspartic protease [K01379; EC 3.4.23.5]
* 119607467: putative cysteine proteinase CG12163 isoform X1 [K01373; EC 3.4.22.41]
* 119608035: procathepsin L [K01371; EC 3.4.22.38]
* 119615828: crustapain-like [K01371; EC 3.4.22.38]
* 119613704: cathepsin L [K01365; EC 3.4.22.15]
* 119615829: zingipain-2-like [K01368; EC 3.4.22.27]
* 119605023: beta-galactosidase [K12309; EC 3.2.1.23]
* 119608040: LOW QUALITY PROTEIN: beta-galactosidase [K12309; EC 3.2.1.23]
* 119614698: beta-galactosidase-like [K12309; EC 3.2.1.23]
* 119614700: beta-galactosidase-like [K12309; EC 3.2.1.23]
* 119614735: lysosomal acid glucosylceramidase-like [K01201; EC 3.2.1.45]
* 119614738: lysosomal acid glucosylceramidase-like [K01201; EC 3.2.1.45]
* 119603134: alpha-L-iduronidase [K01217; EC 3.2.1.76]
* 119615750: alpha-N-acetylgalactosaminidase [K01204; EC 3.2.1.49]
* Naglu (119616482): alpha-N-acetylglucosaminidase [K01205; EC 3.2.1.50]
* 119610265: beta-glucuronidase-like [K01195; EC 3.2.1.31]
* 119610267: beta-glucuronidase isoform X1 [K01195; EC 3.2.1.31]
* 119610595: putative alpha-L-fucosidase [K01206; EC 3.2.1.51]
* 119610596: putative alpha-L-fucosidase [K01206; EC 3.2.1.51]
* Hexo2 (119599946): chitooligosaccharidolytic beta-N-acetylglucosaminidase [K12373; EC 3.2.1.52]
* Hexo1 (119603702): chitooligosaccharidolytic beta-N-acetylglucosaminidase isoform X1 [K12373; EC 3.2.1.52]
* 119607571: beta-hexosaminidase subunit beta-like isoform X1 [K12373; EC 3.2.1.52]
* beta-Man (119599574): beta-mannosidase [K01192; EC 3.2.1.25]
* 119599578: beta-mannosidase-like [K01192; EC 3.2.1.25]
* LManII (119613869): lysosomal alpha-mannosidase isoform X1 [K12311; EC 3.2.1.24]
* LManI (119613872): lysosomal alpha-mannosidase [K12311; EC 3.2.1.24]
* 119607410: arylsulfatase B isoform X1 [K01135; EC 3.1.6.12]
* 119612536: arylsulfatase B [K01135; EC 3.1.6.12]
* 119614773: arylsulfatase B-like [K01135; EC 3.1.6.12]
* 119602087: N-acetylglucosamine-6-sulfatase-like [K01137; EC 3.1.6.14]
* Ids (119608832): iduronate 2-sulfatase [K01136; EC 3.1.6.13]
* Sgsh (119610862): N-sulphoglucosamine sulphohydrolase [K01565; EC 3.10.1.1]
* 119601961: LOW QUALITY PROTEIN: lipase 3 [K01052; EC 3.1.1.13]
* 119605662: LOW QUALITY PROTEIN: lipase 3-like [K01052; EC 3.1.1.13]
* 119609839: phospholipase A2 group XV-like [K06129; EC 3.1.1.5]
* DNaseII (119601532): plancitoxin-1 [K01158; EC 3.1.22.1]
* 119603131: lysosomal acid phosphatase [K14410; EC 3.1.3.2]
* Acph-1 (119608935): prostatic acid phosphatase isoform X1 [K14410; EC 3.1.3.2]
* 119607997: sphingomyelin phosphodiesterase isoform X1 [K12350; EC 3.1.4.12]
* 119603545: putative N(4)-(beta-N-acetylglucosaminyl)-L-asparaginase GG24090 [K01444; EC 3.5.1.26]
* Sap-r (119607212): uncharacterized protein LOC119607212 [K12382]
* Ppt1 (119599958): palmitoyl-protein thioesterase 1 [K01074; EC 3.1.2.22]
* Ppt2 (119605201): lysosomal thioesterase PPT2 homolog [K01074; EC 3.1.2.22]
